# DNA replication - Candidatus Hamiltonella defensa (Acyrthosiphon pisum)
KEGG pathway hde03030
Organism: Candidatus Hamiltonella defensa (Acyrthosiphon pisum) (Prokaryotes > Bacteria > Enterobacteria > Williamhamiltonella)
Derived from the reference map by orthology, which does not show that the pathway is active here.
Class: Genetic Information Processing > Replication and repair

Genes:
* dnaQ_1 (HDEF_0683): DNA polymerase III: epsilon subunit, 3-5 exonucleolytic proofreading function [K02342; EC 2.7.7.7]
* dnaE (HDEF_0209): DNA polymerase III, alpha subunit [K02337; EC 2.7.7.7]
* dnaX (HDEF_2087): DNA polymerase III, tau and gamma subunits; DNA elongation factor III [K02343; EC 2.7.7.7]
* holB (HDEF_0452): DNA polymerase III, delta prime subunit [K02341; EC 2.7.7.7]
* holA (HDEF_2040): DNA polymerase III, delta subunit, probably ATP hydrolase [K02340; EC 2.7.7.7]
* holD (HDEF_0500): DNA polymerase III, psi subunit [K02344; EC 2.7.7.7]
* holC (HDEF_0220): DNA polymerase III, chi subunit [K02339; EC 2.7.7.7]
* dnaN (HDEF_1740): DNA polymerase III, beta-subunit [K02338; EC 2.7.7.7]
* dnaB (HDEF_0678): replicative DNA helicase; chromosome replication; chain elongation [K02314; EC 5.6.2.3]
* dnaG (HDEF_0644): DNA biosynthesis; DNA primase [K02316; EC 2.7.7.101]
* ssb (HDEF_1536): single-stranded DNA-binding protein [K03111]
* HDEF_0575: putative single-strand DNA-binding protein [K03111]
* HDEF_0919: putative single-strand DNA-binding protein [K03111]
* rnhA (HDEF_0682): RNase HI, degrades RNA of DNA-RNA hybrids [K03469; EC 3.1.26.4]
* rnhB (HDEF_0586): RNAse HII [K03470; EC 3.1.26.4]
* polA (HDEF_0863): multifunctional DNA polymerase I: 5'->3' exonuclease (N-terminal); 3'->5' polymerase; 3'->5' exonuclease (C-terminal) [K02335; EC 2.7.7.7]
* ligA (HDEF_0769): DNA ligase [K01972; EC 6.5.1.2]
